Organism: Lentilactobacillus kefiri. Proteins placed by automatic annotation (unreviewed entries).

Sub-pathway: ppGpp from GTP
Step 1 of 2: GTP diphosphokinase (EC 2.7.6.5). Genes: relA (LKE01_00780, A0A511DVX1)
  GTP + ATP = guanosine 3'-diphosphate 5'-triphosphate + AMP [RHEA:22088]

Not placed at a step:
Other members. Genes: LKE01_05990 (A0A511DSH3), LKE01_13480 (A0A511DZA3)

Pathway: ppGpp biosynthesis (purine metabolism) in Lentilactobacillus kefiri.
